Serotonergic synapse - Zalophus californianus (California sea lion)
KEGG pathway zca04726
Organism: Zalophus californianus (California sea lion) (Eukaryotes > Animals > Mammals > Carnivora)
Projected from a reference pathway through KEGG orthologs, so not all of it need apply to this organism.
Class: Organismal Systems > Nervous system

## Interactions and regulation (reference wiring, genes placed by orthology)
  Calcium cation activates TRPC1.
  Serotonin activates HTR2B/HTR2A/HTR2C.
  HTR2B/HTR2A/HTR2C activates GNAQ.
  GNAQ activates PLCB2 group (PLCB2, PLCB3, PLCB1, PLCB4).
  PLCB2 group activates D-myo-Inositol 1,4,5-trisphosphate.
  D-myo-Inositol 1,4,5-trisphosphate activates ITPR1/ITPR2/ITPR3.
  Serotonin activates HTR3B group (HTR3B, HTR3A, HTR3C, 113917355 [HTR3], 113917367 [HTR3]), HTR4/HTR6/HTR7, HTR1F group (HTR1F, HTR1B, HTR1E, HTR1A, HTR1D) and HTR5A/113920833 [HTR5].
  HTR2B/HTR2A/HTR2C activates CACNA1C group (CACNA1C, CACNA1D, CACNA1F, CACNA1S).
  GNAQ activates PLA2G4D group (PLA2G4D, PLA2G4F, PLA2G4E, PLA2G4A).
  HTR5A/113920833 [HTR5] activates GNAI1 group (GNAI1, GNAI2, GNAI3, GNAO1, GNB1, GNB2, GNB3, GNB4, GNB5, GNG2, GNG3, GNG4, GNG5, GNG7, GNG8, GNG10, GNG11, GNG14, GNG13, GNGT1, GNGT2, 113910568 [GNB2], 113930871 [GNB2], 113920778 [GNG5], 113921542 [GNG10], 113924224 [GNG10], 118356752 [GNG10], 113908830 [GNG11], 113925046 [GNG11]).
  GNAI1 group activates PLCB2 group and KCNJ3 group (KCNJ3, KCNJ6, KCNJ9, KCNJ5).
  GNAI1 group inhibits CACNA1A/CACNA1B and ADCY5.
  HTR1F group activates GNAI1 group.
  HTR4/HTR6/HTR7 activates GNAS/113936968 [GNAS].
  GNAS/113936968 [GNAS] activates ADCY5.
  Diacylglycerol activates PRKCA/PRKCB/PRKCG.
  Calcium cation activates PRKCA/PRKCB/PRKCG.
  PTGS1/PTGS2 indirectly inhibits ADCY5.
  PRKCA/PRKCB/PRKCG inhibits CASP3.
  Calcium cation indirectly activates HRAS/KRAS/NRAS and DUSP1.
  DUSP1 inhibits MAPK1/MAPK3 by dephosphorylation.
  MAPK1/MAPK3 activates PRKCA/PRKCB/PRKCG.
  HRAS/KRAS/NRAS activates ARAF/BRAF/RAF1.
  ARAF/BRAF/RAF1 activates MAP2K1.
  MAP2K1 activates MAPK1/MAPK3 by phosphorylation.
  RAPGEF3 activates 3',5'-Cyclic AMP.
  3',5'-Cyclic AMP activates PRKACA/PRKACB.

## Genes
  113930699: amine oxidase [flavin-containing] A [K00274; EC 1.4.3.4]
  MAOB (113930952): amine oxidase [flavin-containing] B isoform X1 [K00274; EC 1.4.3.4]
  ALOX12 (113907925): polyunsaturated fatty acid lipoxygenase ALOX12 [K00458; EC 1.13.11.31]
  113939134: LOW QUALITY PROTEIN: polyunsaturated fatty acid (12S)/(13S)-lipoxygenase, epidermal-type-like [K00458; EC 1.13.11.31]
  113908304: polyunsaturated fatty acid lipoxygenase ALOX15 [K00460; EC 1.13.11.33]
  ALOX5 (113923418): polyunsaturated fatty acid 5-lipoxygenase isoform X1 [K00461; EC 1.13.11.34]
  TPH1 (113914718): tryptophan 5-hydroxylase 1 [K00502; EC 1.14.16.4]
  TPH2 (113922464): tryptophan 5-hydroxylase 2 isoform X1 [K00502; EC 1.14.16.4]
  113933908: LOW QUALITY PROTEIN: tryptophan 5-hydroxylase 1-like [K00502; EC 1.14.16.4]
  PTGS1 (113935079): prostaglandin G/H synthase 1 isoform X1 [K00509; EC 1.14.99.1]
  DDC (113911493): aromatic-L-amino-acid decarboxylase isoform X1 [K01593; EC 4.1.1.28, 4.1.1.105]
  CASP3 (113924509): caspase-3 isoform X1 [K02187; EC 3.4.22.56]
  PRKCA (113939477): protein kinase C alpha type isoform X1 [K02677; EC 2.7.11.13]
  HRAS (113914876): GTPase HRas isoform X1 [K02833]
  HTR1F (113918783): 5-hydroxytryptamine receptor 1 [K04153]
  HTR1B (113926269): 5-hydroxytryptamine receptor 1 [K04153]
  HTR1E (113927571): 5-hydroxytryptamine receptor 1 [K04153]
  HTR1A (113929920): 5-hydroxytryptamine receptor 1 [K04153]
  HTR1D (113935277): 5-hydroxytryptamine receptor 1 [K04153]
  HTR2B (113919697): 5-hydroxytryptamine receptor 2 [K04157]
  HTR2A (113920986): 5-hydroxytryptamine receptor 2 [K04157]
  HTR2C (113931512): 5-hydroxytryptamine receptor 2 [K04157]
  HTR4 (113929878): 5-hydroxytryptamine receptor 4 [K04160]
  HTR5A (113911561): 5-hydroxytryptamine receptor 5 [K04161]
  113920833: 5-hydroxytryptamine receptor 5 [K04161]
  HTR6 (113938148): 5-hydroxytryptamine receptor 6 [K04162]
  HTR7 (113923851): 5-hydroxytryptamine receptor 7 [K04163]
  CACNA1A (113918149): voltage-dependent P/Q-type calcium channel subunit alpha-1A isoform X1 [K04344]
  PRKACA (113916866): cAMP-dependent protein kinase catalytic subunit alpha isoform X1 [K04345; EC 2.7.11.11]
  PRKACB (113931821): LOW QUALITY PROTEIN: cAMP-dependent protein kinase catalytic subunit beta [K04345; EC 2.7.11.11]
  GNG14 (113916979): putative guanine nucleotide-binding protein G(I)/G(S)/G(O) subunit gamma-14 [K04347]
  BRAF (113911009): serine/threonine-protein kinase B-raf isoform X1 [K04365; EC 2.7.11.1]
  RAF1 (113916244): RAF proto-oncogene serine/threonine-protein kinase isoform X1 [K04366; EC 2.7.11.1]
  MAP2K1 (113908979): dual specificity mitogen-activated protein kinase kinase 1 isoform X1 [K04368; EC 2.7.12.2]
  MAPK1 (113912320): mitogen-activated protein kinase 1 [K04371; EC 2.7.11.24]
  MAPK3 (113933258): mitogen-activated protein kinase 3 [K04371; EC 2.7.11.24]
  APP (113916785): amyloid beta A4 protein [K04520]
  GNAO1 (113935890): guanine nucleotide-binding protein G(o) subunit alpha isoform X1 [K04534]
  GNB1 (113939549): guanine nucleotide-binding protein G(I)/G(S)/G(T) subunit beta-1 [K04536]
  113910568: guanine nucleotide-binding protein G(I)/G(S)/G(T) subunit beta-2 [K04537]
  113930871: guanine nucleotide-binding protein G(I)/G(S)/G(T) subunit beta-2 [K04537]
  GNB2 (113933707): guanine nucleotide-binding protein G(I)/G(S)/G(T) subunit beta-2 [K04537]
  GNB4 (113917860): guanine nucleotide-binding protein subunit beta-4 [K04538]
  GNB5 (113910139): guanine nucleotide-binding protein subunit beta-5 [K04539]
  GNG3 (113914021): guanine nucleotide-binding protein G(I)/G(S)/G(O) subunit gamma-3 [K04540]
  GNG4 (113923917): guanine nucleotide-binding protein G(I)/G(S)/G(O) subunit gamma-4 [K04541]
  113920778: guanine nucleotide-binding protein G(I)/G(S)/G(O) subunit gamma-5 [K04542]
  GNG5 (113938552): guanine nucleotide-binding protein G(I)/G(S)/G(O) subunit gamma-5 [K04542]
  GNG7 (113916388): guanine nucleotide-binding protein G(I)/G(S)/G(O) subunit gamma-7 [K04543]
  GNG8 (113936668): guanine nucleotide-binding protein G(I)/G(S)/G(O) subunit gamma-8 [K04544]
  113921542: guanine nucleotide-binding protein G(I)/G(S)/G(O) subunit gamma-10 [K04545]
  113924224: guanine nucleotide-binding protein G(I)/G(S)/G(O) subunit gamma-10 [K04545]
  GNG10 (113934076): guanine nucleotide-binding protein G(I)/G(S)/G(O) subunit gamma-10 [K04545]
  118356752: guanine nucleotide-binding protein G(I)/G(S)/G(O) subunit gamma-10 [K04545]
  113908830: guanine nucleotide-binding protein G(I)/G(S)/G(O) subunit gamma-11 [K04546]
  GNG11 (113911303): guanine nucleotide-binding protein G(I)/G(S)/G(O) subunit gamma-11 [K04546]
  113925046: guanine nucleotide-binding protein G(I)/G(S)/G(O) subunit gamma-11 [K04546]
  GNG13 (113933485): guanine nucleotide-binding protein G(I)/G(S)/G(O) subunit gamma-13 isoform X1 [K04547]
  GNGT1 (113911302): guanine nucleotide-binding protein G(T) subunit gamma-T1 [K04548]
  GNGT2 (113939476): guanine nucleotide-binding protein G(I)/G(S)/G(O) subunit gamma-T2 [K04549]
  GNAI1 (113911420): guanine nucleotide-binding protein G(i) subunit alpha-1 [K04630]
  GNAI2 (113917448): guanine nucleotide-binding protein G(i) subunit alpha-2 [K04630]
  GNAI3 (113930637): guanine nucleotide-binding protein G(i) subunit alpha [K04630]
  GNAS (113936966): guanine nucleotide-binding protein G(s) subunit alpha isoforms XLas isoform X1 [K04632]
  113936968: guanine nucleotide-binding protein G(s) subunit alpha [K04632]
  GNAQ (113934691): guanine nucleotide-binding protein G(q) subunit alpha [K04634]
  HTR3B (113914155): 5-hydroxytryptamine receptor 3 [K04819]
  HTR3A (113914869): 5-hydroxytryptamine receptor 3 [K04819]
  113917355: 5-hydroxytryptamine receptor 3 [K04819]
  113917367: 5-hydroxytryptamine receptor 3 [K04819]
  HTR3C (113918609): 5-hydroxytryptamine receptor 3 [K04819]
  CACNA1B (113934203): voltage-dependent N-type calcium channel subunit alpha-1B isoform X1 [K04849]
  CACNA1C (113921757): LOW QUALITY PROTEIN: voltage-dependent L-type calcium channel subunit alpha-1C [K04850]
  CACNA1D (113916795): voltage-dependent L-type calcium channel subunit alpha-1D isoform X2 [K04851]
  CACNA1F (113931031): voltage-dependent L-type calcium channel subunit alpha-1F isoform X1 [K04853]
  CACNA1S (113932406): voltage-dependent L-type calcium channel subunit alpha-1S [K04857]
  KCND2 (113911894): potassium voltage-gated channel Shal-related subfamily D member 2 [K04892]
  KCNN2 (113929116): potassium intermediate/small conductance calcium-activated channel subfamily N member 2 [K04943]
  ITPR1 (113918169): inositol 1,4,5-trisphosphate receptor type 1 isoform X1 [K04958]
  ITPR2 (113921922): inositol 1,4,5-trisphosphate receptor type 2 isoform X1 [K04959]
  ITPR3 (113927035): inositol 1,4,5-trisphosphate receptor type 3 isoform X1 [K04960]
  TRPC1 (113916933): short transient receptor potential channel 1 isoform X1 [K04964]
  KCNJ3 (113920797): G protein-activated inward rectifier potassium channel 1 isoform X1 [K04997]
  KCNJ5 (113914943): potassium inwardly-rectifying channel subfamily J member 5 [K04999]
  KCNJ6 (113918449): G protein-activated inward rectifier potassium channel 2 [K05000]
  KCNJ9 (113932920): potassium inwardly-rectifying channel subfamily J member 9 [K05002]
  SLC6A4 (113908283): solute carrier family 6 (neurotransmitter transporter, serotonin) member 4 [K05037]
  GABRB3 (113910232): gamma-aminobutyric acid receptor subunit beta-3 isoform X1 [K05181]
  GABRB1 (113924868): gamma-aminobutyric acid receptor subunit beta-1 [K05181]
  GABRB2 (113929586): gamma-aminobutyric acid receptor subunit beta-2 isoform X1 [K05181]
  PLCB2 (113909205): 1-phosphatidylinositol 4,5-bisphosphate phosphodiesterase beta-2 isoform X1 [K05858; EC 3.1.4.11]
  PLCB3 (113915286): 1-phosphatidylinositol 4,5-bisphosphate phosphodiesterase beta-3 [K05858; EC 3.1.4.11]
  PLCB1 (113937245): 1-phosphatidylinositol 4,5-bisphosphate phosphodiesterase beta-1 isoform X1 [K05858; EC 3.1.4.11]
  PLCB4 (113937989): 1-phosphatidylinositol 4,5-bisphosphate phosphodiesterase beta-4 isoform X1 [K05858; EC 3.1.4.11]
  113919561: cytochrome P450 2C21 isoform X1 [K07413; EC 1.14.14.1]
  113923367: cytochrome P450 2C41 isoform X1 [K07413; EC 1.14.14.1]
  113923499: cytochrome P450 2C44-like isoform X1 [K07413; EC 1.14.14.1]
  113921588: LOW QUALITY PROTEIN: cytochrome P450 2D15-like [K07414; EC 1.14.14.1]
  113926705: cytochrome P450 2J2 [K07418; EC 1.14.14.1, 1.14.14.73, 1.14.14.74, 1.14.14.75]
  113912514: cytochrome P450 4X1 [K07428; EC 1.14.14.1]
  GNB3 (113921349): guanine nucleotide-binding protein G(I)/G(S)/G(T) subunit beta-3 isoform X1 [K07825]
  GNG2 (113910148): guanine nucleotide-binding protein G(I)/G(S)/G(O) subunit gamma-2 [K07826]
  KRAS (113921792): GTPase KRas isoform X1 [K07827]
  NRAS (113931879): GTPase NRas [K07828]
  RAPGEF3 (113922250): Rap guanine nucleotide exchange factor 3 [K08014]
  ALOX12B (113907919): arachidonate 12-lipoxygenase (R-type) [K08021; EC 1.13.11.-]
  ALOX15B (113907894): polyunsaturated fatty acid lipoxygenase ALOX15B isoform X1 [K08022; EC 1.13.11.33, 1.13.11.-]
  ADCY5 (113917313): adenylate cyclase type 5 [K08045; EC 4.6.1.1]
  SLC18A2 (113918955): synaptic vesicular amine transporter isoform X1 [K08155]
  SLC18A1 (113925181): chromaffin granule amine transporter isoform X1 [K08155]
  ARAF (113930205): serine/threonine-protein kinase A-Raf [K08845; EC 2.7.11.1]
  PTGS2 (113933515): prostaglandin G/H synthase 2 [K11987; EC 1.14.99.1]
  PLA2G4D (113909202): cytosolic phospholipase A2 delta [K16342; EC 3.1.1.4]
  PLA2G4F (113910110): LOW QUALITY PROTEIN: cytosolic phospholipase A2 zeta [K16342; EC 3.1.1.4]
  PLA2G4E (113910160): cytosolic phospholipase A2 epsilon [K16342; EC 3.1.1.4]
  PLA2G4A (113933605): cytosolic phospholipase A2 isoform X1 [K16342; EC 3.1.1.4]
  PRKCB (113932280): protein kinase C beta type isoform X1 [K19662; EC 2.7.11.13]
  PRKCG (113935801): protein kinase C gamma type isoform X1 [K19663; EC 2.7.11.13]
  DUSP1 (113929802): dual specificity protein phosphatase 1 [K21278; EC 3.1.3.16, 3.1.3.48]
